Methionine Metabolism in Mycobacterium simiae MO323
Subsystem of EMBL GEMs Mycobacterium simiae MO323, a genome-scale metabolic model of Mycobacterium simiae MO323. It holds 18 reactions and 20 genes.
The model file names no subsystems; reactions are grouped by the subsystem or pathway that their identifiers have in BiGG, VMH, KEGG or MetaCyc, so a group may be only a fragment of its pathway.

- Acetyl-CoA + L-Homoserine <=> CoA + O Acetyl L homoserine in the cytosol. Homoserine O trans acetylase (EC 2.3.1.31), encoded by WP_061556544.1 or WP_061558447.1.
- Hydrogen sulfide + O Acetyl L homoserine => Acetate + H+ + L-Homocysteine in the cytosol. O acetylhomoserine  thiol  lyase (EC 2.5.1.49), no gene assigned.
- S-Adenosyl-L-homocysteine + H2O <=> Adenosine + L-Homocysteine in the cytosol. Adenosylhomocysteinase (EC 3.3.1.1), encoded by WP_061558538.1.
- L-Homocysteine + L-Serine => L-Cystathionine + H2O in the cytosol. Cystathionine beta synthase (EC 4.2.1.22), encoded by WP_061556729.1.
- L-Cystathionine + H2O => L-Homocysteine + Ammonium + Pyruvate in the cytosol. Cystathionine b-lyase (EC 4.4.1.8), encoded by WP_061556162.1 or WP_061558448.1.
- S-Adenosyl-L-methionine + L-Homocysteine => S-Adenosyl-L-homocysteine + H+ + L-Methionine in the cytosol. Homocysteine S-methyltransferase (EC 2.1.1.10), encoded by WP_061558235.1 or WP_082811149.1.
- S-Adenosyl-L-homocysteine + H2O => Adenine + S-Ribosyl-L-homocysteine in the cytosol. S-adenosylhomocysteine nucleosidase (EC 3.2.2.9), encoded by WP_061557849.1.
- S-Adenosyl-L-methionine + Cytosine <=> S-Adenosyl-L-homocysteine + H+ + 5-Methylcytosine in the cytosol. Cytosine 5 methyltransferase (EC 2.1.1.37), no gene assigned.
- ATP + H2O + L-Methionine => S-Adenosyl-L-methionine + Phosphate + Diphosphate in the cytosol. Methionine adenosyltransferase (EC 2.5.1.6), encoded by WP_044511319.1.
- Hydrogen peroxide + L-Methionine => H2O + L-Methionine Sulfoxide in the cytosol. Methionine oxidation (spontaneous), spontaneous (no gene).
- L-Methionine Sulfoxide + Reduced thioredoxin => H2O + L-Methionine + Oxidized thioredoxin in the cytosol. L-methionine-S-oxide reductase (EC 1.8.4.14), encoded by WP_044508257.1 or WP_061557907.1 or WP_082811034.1 or (WP_044509079.1 and WP_082811034.1) or (WP_044511426.1 and WP_082811034.1).
- Hydrogen peroxide + L-Methionine => H2O + L-methionine-R-sulfoxide in the cytosol. Methionine oxidation 2 (spontaneous), spontaneous (no gene).
- L-methionine-R-sulfoxide + Reduced thioredoxin => H2O + L-Methionine + Oxidized thioredoxin in the cytosol. L-methionine-R-sulfoxide reductase (EC 1.8.4.14), encoded by WP_044508257.1 or WP_044511088.1 or (WP_044509079.1 and WP_061555814.1) or (WP_044511426.1 and WP_061555814.1).
- 5-Methyltetrahydrofolate + L-Homocysteine => H+ + L-Methionine + 5,6,7,8-Tetrahydrofolate in the cytosol. Methionine synthase (EC 2.1.1.13), encoded by WP_061555983.1.
- 5-Methyltetrahydrofolate + L-Homocysteine => L-Methionine + 5,6,7,8-Tetrahydrofolate in the cytosol. METS (EC 2.1.1.13), encoded by WP_061555983.1.
- L-Homoserine + Succinyl-CoA => CoA + O-Succinyl-L-homoserine in the cytosol. Homoserine O-succinyltransferase (EC 2.3.1.46), no gene assigned.
- L-Cysteine + O-Succinyl-L-homoserine => L-Cystathionine + H+ + Succinate in the cytosol. O-succinylhomoserine lyase (L-cysteine) (EC 2.5.1.48), encoded by WP_061556728.1 and WP_061558136.1.
- H2O + O-Succinyl-L-homoserine => 2-Oxobutanoate + H+ + Ammonium + Succinate in the cytosol. O succinylhomoserine lyase  elimination   reversible (EC 4.2.99.9), encoded by WP_061556728.1 and WP_061558136.1.